A KEGG organism pathway
Organism: Lacticaseibacillus styriensis (Prokaryotes > Bacteria > Bacilli > Lacticaseibacillus)
Derived from the reference map by orthology, which does not show that the pathway is active here.
Only part of this genome's gene assignments is listed here.

Reactions
* Pyruvate => Acetyl-CoA. Acetyl-CoA + Formate <=> CoA + Pyruvate (R00212, EC 2.3.1.54). Catalysed by formate C-acetyltransferase: pflB (LACSTY_001394).
* Pyruvate => (S)-2-Acetolactate. (S)-2-Acetolactate + CO2 <=> 2 Pyruvate (R00226, EC 2.2.1.6). Catalysed by acetolactate synthase I/II/III large subunit: alsS (LACSTY_001800).
* (S)-2-Acetolactate => (R)-Acetoin. (S)-2-Acetolactate <=> (R)-Acetoin + CO2 (R02948, EC 4.1.1.5). Catalysed by acetolactate decarboxylase: budA (LACSTY_001799).
* Butanal => Butanoyl-CoA. Butanal + CoA + NAD+ <=> Butanoyl-CoA + NADH + H+ (R01172, EC 1.2.1.10). Catalysed by acetaldehyde dehydrogenase / alcohol dehydrogenase: adhE (LACSTY_000666).

The pathway described above: Butanoate metabolism - Lacticaseibacillus styriensis
KEGG pathway lsb00650
Class: Metabolism > Carbohydrate metabolism
